# Solute transport > carrier-mediated transport > APC superfamily > NCS-2 family

Organism: Phyllostachys edulis
Source: MapMan bin assignment (PLAZA 5.0)

Solute transport > carrier-mediated transport > APC superfamily > NCS-2 family > purine transporter (AZG) (3):
PH02Gene09548, PH02Gene18845, PH02Gene46956

Solute transport > carrier-mediated transport > APC superfamily > NCS-2 family > solute transporter (NAT) (26):
PH02Gene00790, PH02Gene01071, PH02Gene01197, PH02Gene04853, PH02Gene04887, PH02Gene06055, PH02Gene13102, PH02Gene15501, PH02Gene15825, PH02Gene17597, PH02Gene20929, PH02Gene22987, PH02Gene23990, PH02Gene24347, PH02Gene28654, PH02Gene28781, PH02Gene29728, PH02Gene29908, PH02Gene30472, PH02Gene37479, PH02Gene37535, PH02Gene38028, PH02Gene41130, PH02Gene43086, PH02Gene47915,
PH02Gene48754

Identifier: 24.2.3.3
Parent bin: Solute transport > carrier-mediated transport > APC superfamily
Child terms with annotated genes: Solute transport > carrier-mediated transport > APC superfamily > NCS-2 family > purine transporter (AZG) (3); Solute transport > carrier-mediated transport > APC superfamily > NCS-2 family > solute transporter (NAT) (26)
